# Bladder cancer - Neomonachus schauinslandi (Hawaiian monk seal)
KEGG pathway nsu05219
Organism: Neomonachus schauinslandi (Hawaiian monk seal) (Eukaryotes > Animals > Mammals > Carnivora)
Derived from the reference map by orthology, which does not show that the pathway is active here.
Class: Human Diseases > Cancer: specific types

[Interactions and regulation (reference wiring, genes placed by orthology)]
HRAS/123323805 [HRAS] activates BRAF/RAF1/ARAF.
BRAF/RAF1/ARAF activates MAP2K1/MAP2K2 by phosphorylation.
MAP2K1/MAP2K2 activates MAPK1/MAPK3 by phosphorylation.
MAPK1/MAPK3 activates RPS6KA5 by phosphorylation.
FGFR3 acts indirectly on HRAS group (HRAS, KRAS, NRAS, 123323805 [HRAS]).
HRAS group activates BRAF/RAF1/ARAF.
RASSF1 has lost its interaction with HRAS group.
DAPK2/DAPK3 has lost its interaction with MAPK1/MAPK3.
110572649 [CDKN2A] has lost its interaction with MDM2.
MDM2 inhibits TP53.
CDKN1A has lost its interaction with the complex of CDK4 + CCND1.
The complex of CDK4 + CCND1 phosphorylates RB1.
110572649 [CDKN2A] has lost its interaction with the complex of CDK4 + CCND1.
E2F1/E2F2/E2F3 dissociates from RB1.
EGF activates ERBB2 and EGFR.

[Genes]
MMP2 (110593361): 72 kDa type IV collagenase [K01398; EC 3.4.24.24]
MMP9 (110579532): matrix metalloproteinase-9 isoform X1 [K01403; EC 3.4.24.35]
CDK4 (110577858): cyclin-dependent kinase 4 [K02089; EC 2.7.11.22]
HRAS (110582206): GTPase HRas isoform X1 [K02833]
123323805: GTPase HRas-like [K02833]
EGF (110575510): pro-epidermal growth factor isoform X1 [K04357]
EGFR (110592687): epidermal growth factor receptor isoform X1 [K04361; EC 2.7.10.1]
BRAF (110582758): serine/threonine-protein kinase B-raf isoform X1 [K04365; EC 2.7.11.1]
RAF1 (110584928): RAF proto-oncogene serine/threonine-protein kinase isoform X2 [K04366; EC 2.7.11.1]
MAP2K1 (110584045): dual specificity mitogen-activated protein kinase kinase 1 [K04368; EC 2.7.12.2]
MAP2K2 (110593734): dual specificity mitogen-activated protein kinase kinase 2 [K04369; EC 2.7.12.2]
MAPK1 (110578336): mitogen-activated protein kinase 1 isoform X1 [K04371; EC 2.7.11.24]
MAPK3 (110589825): mitogen-activated protein kinase 3 [K04371; EC 2.7.11.24]
MYC (110578930): myc proto-oncogene protein [K04377]
RPS6KA5 (110571509): ribosomal protein S6 kinase alpha-5 isoform X1 [K04445; EC 2.7.11.1]
TP53 (110584444): cellular tumor antigen p53 [K04451]
CCND1 (110576391): G1/S-specific cyclin-D1 [K04503]
ERBB2 (110593180): receptor tyrosine-protein kinase erbB-2 isoform X5 [K05083; EC 2.7.10.1]
FGFR3 (110569786): fibroblast growth factor receptor 3 isoform X1 [K05094; EC 2.7.10.1]
VEGFA (110581991): vascular endothelial growth factor A isoform X1 [K05448]
110593709: LOW QUALITY PROTEIN: cadherin-1-like [K05689]
CDH1 (110594235): LOW QUALITY PROTEIN: cadherin-1 [K05689]
SRC (110579592): proto-oncogene tyrosine-protein kinase Src [K05704; EC 2.7.10.2]
RB1 (110579773): retinoblastoma-associated protein [K06618]
E2F3 (110586656): transcription factor E2F3 isoform X1 [K06620]
110572649: cyclin-dependent kinase inhibitor 2A-like [K06621]
CDKN1A (110575681): cyclin-dependent kinase inhibitor 1 isoform X2 [K06625]
MDM2 (110570608): E3 ubiquitin-protein ligase Mdm2 [K06643; EC 2.3.2.27]
KRAS (110580861): GTPase KRas isoform X1 [K07827]
NRAS (110580342): GTPase NRas [K07828]
HBEGF (110591023): heparin-binding EGF-like growth factor [K08523]
DAPK2 (110584048): death-associated protein kinase 2 isoform X1 [K08803; EC 2.7.11.1]
DAPK3 (110593842): death-associated protein kinase 3 [K08803; EC 2.7.11.1]
ARAF (110571460): serine/threonine-protein kinase A-Raf isoform X1 [K08845; EC 2.7.11.1]
E2F2 (110574749): transcription factor E2F2 [K09389]
RASSF1 (110577618): Ras association domain-containing protein 1 [K09850]
CXCL8 (110591342): interleukin-8 [K10030]
THBS1 (110585587): thrombospondin-1 [K16857]
E2F1 (110579642): LOW QUALITY PROTEIN: transcription factor E2F1 [K17454]
UPK3A (110578282): uroplakin-3a isoform X1 [K19520]
